Organism: Zea mays
Source: MapMan bin assignment (MapMan store resource 537)

Component (1):
LOC103635416

Component (1):
LOC103627474

MapMan bin: Cell division > meiotic recombination > meiotic crossover > class I interference-sensitive crossover pathway > SHOC1-PTD heterodimer
Identifier: 13.3.5.1.5
Parent bin: Cell division > meiotic recombination > meiotic crossover > class I interference-sensitive crossover pathway
Child terms with annotated genes: Cell division > meiotic recombination > meiotic crossover > class I interference-sensitive crossover pathway > SHOC1-PTD heterodimer > component PTD (1); Cell division > meiotic recombination > meiotic crossover > class I interference-sensitive crossover pathway > SHOC1-PTD heterodimer > component SHOC1/ZIP2 (1)
